EMBL GEMs Ensifer aridi TW10: Cofactor and Prosthetic Group Biosynthesis
Organism: Ensifer aridi TW10
132 reactions and 113 genes.
The model file names no subsystems; reactions are grouped by the subsystem or pathway that their identifiers have in BiGG, VMH, KEGG or MetaCyc, so a group may be only a fragment of its pathway.

1. 4-amino-4-deoxychorismate synthase (ADCS), EC 2.6.1.85
   Chorismate + L-Glutamine → 4-amino-4-deoxychorismate + L-Glutamate  (cytosol)
   Genes: WP_026616248.1

2. 4-aminobenzoate synthase (ADCL), EC 4.1.3.38
   4-amino-4-deoxychorismate → 4-Aminobenzoate + H+ + Pyruvate  (cytosol)
   Genes: WP_026612635.1 or WP_026616248.1

3. Dihydropteroate synthase (DHPS2), EC 2.5.1.15
   4-Aminobenzoate + 6-hydroxymethyl-dihydropterin pyrophosphate → Dihydropteroate + Diphosphate  (cytosol)
   Genes: WP_026613965.1

4. Dihydrofolate synthase (DHFS), EC 6.3.2.17
   ATP + Dihydropteroate + L-Glutamate → ADP + 7,8-Dihydrofolate + H+ + Phosphate  (cytosol)
   Genes: WP_026615261.1

5. Dihydrofolate reductase (DHFR), EC 1.5.1.3
   7,8-Dihydrofolate + H+ + NADPH ⇌ NADP+ + 5,6,7,8-Tetrahydrofolate  (cytosol)
   Genes: WP_026617728.1

6. Gamma-glutamylcysteine synthetase (GLUCYS), EC 6.3.2.2
   ATP + L-Cysteine + L-Glutamate → ADP + Gamma-L-Glutamyl-L-cysteine + H+ + Phosphate  (cytosol)

7. Glutathione synthetase (GTHS), EC 6.3.2.3
   ATP + Gamma-L-Glutamyl-L-cysteine + Glycine → ADP + Reduced glutathione + H+ + Phosphate  (cytosol)
   Genes: WP_026613524.1 or WP_026614497.1

8. Formaldehyde glutathione ligase (spontaneous) (FALGTHLs), EC 4.4.1.22
   Formaldehyde + Reduced glutathione ⇌ Hydroxymethylglutathione  (cytosol)
   Genes: none (spontaneous)

9. Formaldehyde dehydrogenase (FALDH2), EC 1.1.1, 1.1.1.284
   Hydroxymethylglutathione + NAD+ ⇌ S-Formylglutathione + H+ + NADH  (cytosol)
   Genes: WP_026613839.1 or WP_026617167.1

10. S-Formylglutathione hydralase (SFGTHi), EC 3.1.2.12
   S-Formylglutathione + H2O → Formate + Reduced glutathione + H+  (cytosol)
   Genes: WP_026613840.1

11. Glutathione oxidoreductase (GTHOr), EC 1.8.1.7
   Oxidized glutathione + H+ + NADPH ⇌ 2 Reduced glutathione + NADP+  (cytosol)
   Genes: WP_026613928.1

12. Glutamyl-tRNA synthetase (GLUTRS), EC 6.1.1.24
   ATP + L-Glutamate + TRNA (Glu) → AMP + L-Glutamyl-tRNA(Glu) + Diphosphate  (cytosol)
   Genes: WP_026616136.1 or WP_026616300.1

13. Glutamyl-tRNA reductase (GLUTRR), EC 1.2.1.70
   L-Glutamyl-tRNA(Glu) + H+ + NADPH → L-Glutamate 1-semialdehyde + NADP+ + TRNA (Glu)  (cytosol)

14. Glutamate-1-semialdehyde aminotransferase (G1SAT), EC 5.4.3.8
   L-Glutamate 1-semialdehyde ⇌ 5-Amino-4-oxopentanoate  (cytosol)
   Genes: WP_077068228.1

15. Porphobilinogen synthase (PPBNGS), EC 4.2.1.24
   2 5-Amino-4-oxopentanoate → H+ + 2 H2O + Porphobilinogen  (cytosol)
   Genes: WP_026612576.1

16. Hydroxymethylbilane synthase (HMBS), EC 4.3.1.8
   H2O + 4 Porphobilinogen → Hydroxymethylbilane + 4 Ammonium  (cytosol)

17. Uroporphyrinogen-III synthase (UPP3S), EC 4.2.1.75
   Hydroxymethylbilane → H2O + Uroporphyrinogen III  (cytosol)
   Genes: WP_026613751.1

18. Uroporphyrinogen methyltransferase (UPP3MT), EC 2.1.1.107
   2 S-Adenosyl-L-methionine + Uroporphyrinogen III → 2 S-Adenosyl-L-homocysteine + Dihydrosirohydrochlorin + H+  (cytosol)
   Genes: WP_026613751.1 or WP_026614293.1

19. Sirohydrochlorin dehydrogenase (NAD) (SHCHD2), EC 1.3.1.76
   Dihydrosirohydrochlorin + NAD+ → H+ + NADH + Sirohydrochlorin  (cytosol)
   Genes: WP_026614293.1

20. Sirohydrochlorin ferrochelatase (SHCHF), EC 4.99.1.4
   Fe2+ + Sirohydrochlorin → 3 H+ + Siroheme  (cytosol)
   Genes: WP_026614293.1

21. Uroporphyrinogen decarboxylase (uroporphyrinogen III) (UPPDC1), EC 4.1.1.37
   4 H+ + Uroporphyrinogen III → 4 CO2 + Coproporphyrinogen III  (cytosol)
   Genes: WP_026615291.1

22. Coproporphyrinogen oxidase (O2 required) (CPPPGO), EC 1.3.3.3
   Coproporphyrinogen III + 2 H+ + O2 → 2 CO2 + 2 H2O + Protoporphyrinogen IX  (cytosol)
   Genes: WP_026613949.1

23. Protoporphyrinogen oxidase (aerobic) (PPPGO), EC 1.3.3.4
   1.5 O2 + Protoporphyrinogen IX → 3 H2O + Protoporphyrin  (cytosol)
   Genes: WP_026615292.1 or WP_026616274.1

24. Ferrochelatase (FCLT), EC 4.99.1.1
   Fe2+ + Protoporphyrin → 2 H+ + Protoheme  (cytosol)
   Genes: WP_026616241.1

25. Heme O synthase (HEMEOS), EC 2.5.1.-
   Farnesyl diphosphate + H2O + Protoheme → Heme O + Diphosphate  (cytosol)
   Genes: WP_026612901.1

26. Oxygen Independent coproporphyrinogen-III oxidase (CPPPGO2), EC 1.3.99.22
   2 S-Adenosyl-L-methionine + Coproporphyrinogen III → 2 CO2 + 2 5'-Deoxyadenosine + 2 L-Methionine + Protoporphyrinogen IX  (cytosol)
   Genes: WP_026617100.1 or WP_034884960.1

27. 5'-deoxyadenosine nuclosidase (5DOAN)
   5'-Deoxyadenosine + H2O → 5'-deoxyribose + Adenine  (cytosol)
   Genes: WP_026613552.1

28. O-Phospho-4-hydroxy-L-threonine:2-oxoglutarate aminotransferase (OHPBAT), EC 2.6.1.52
   L-Glutamate + 2-Oxo-3-hydroxy-4-phosphobutanoate ⇌ 2-Oxoglutarate + O-Phospho-4-hydroxy-L-threonine  (cytosol)

29. 4-Hydroxy-L-threonine synthase (4HTHRS), EC 4.2.3.1
   H2O + O-Phospho-4-hydroxy-L-threonine → 4-Hydroxy-L-threonine + Phosphate  (cytosol)
   Genes: WP_026612884.1

30. Pyridoxine 5'-phosphate synthase (PDX5PS)
   1-deoxy-D-xylulose 5-phosphate + NAD+ + O-Phospho-4-hydroxy-L-threonine → CO2 + H+ + 2 H2O + NADH + Pyridoxine 5'-phosphate + Phosphate  (cytosol)

31. Pyridoxine 5'-phosphate oxidase (PDX5POi), EC 1.4.3.5
   O2 + Pyridoxine 5'-phosphate → Hydrogen peroxide + Pyridoxal 5'-phosphate  (cytosol)
   Genes: WP_026612914.1

32. D-alanine transaminase (ALATA_D2)
   D-Alanine + Pyridoxal 5'-phosphate → Pyridoxamine 5'-phosphate + Pyruvate  (cytosol)
   Genes: WP_026612572.1

33. Hypothetical enyme (HYPOE), EC 3.1.3.74
   H2O + Pyridoxamine 5'-phosphate → Phosphate + Pyridoxamine  (cytosol)

34. Pyridoxamine kinase (PYDAMK), EC 2.7.1.35
   ATP + Pyridoxamine → ADP + H+ + Pyridoxamine 5'-phosphate  (cytosol)
   Genes: WP_026615314.1

35. Pyridoxamine 5'-phosphate oxidase (PYAM5PO), EC 1.4.3.5
   H2O + O2 + Pyridoxamine 5'-phosphate → Hydrogen peroxide + Ammonium + Pyridoxal 5'-phosphate  (cytosol)
   Genes: WP_026612914.1

36. Alanine transaminase (ALATA_L2)
   L-Alanine + Pyridoxal 5'-phosphate → Pyridoxamine 5'-phosphate + Pyruvate  (cytosol)
   Genes: WP_026612572.1

37. Pyridoxal 5-phosphate phosphatase (PYDXPP), EC 3.1.3.74
   H2O + Pyridoxal 5'-phosphate → Phosphate + Pyridoxal  (cytosol)
   Genes: WP_026615314.1

38. Pyridoxal kinase (PYDXK), EC 2.7.1.35
   ATP + Pyridoxal → ADP + H+ + Pyridoxal 5'-phosphate  (cytosol)
   Genes: WP_026615314.1

39. Pyridoxine 5-phosphate phosphatase (PDXPP), EC 3.1.3.74
   H2O + Pyridoxine 5'-phosphate → Phosphate + Pyridoxine  (cytosol)
   Genes: WP_026615314.1

40. Pyridoxine kinase (PYDXNK), EC 2.7.1.35
   ATP + Pyridoxine → ADP + H+ + Pyridoxine 5'-phosphate  (cytosol)
   Genes: WP_026615314.1

41. S-adenosylmethione:2-demthylmenaquinole methyltransferase (menaquinone 8) (AMMQLT8), EC 2.1.1.163
   2-Demethylmenaquinol 8 + S-Adenosyl-L-methionine → S-Adenosyl-L-homocysteine + H+ + Menaquinol 8  (cytosol)
   Genes: WP_026613495.1 or WP_026617803.1

42. 4-amino-2-methyl-5-phosphomethylpyrimidine synthetase (AMPMS)
   5-amino-1-(5-phospho-D-ribosyl)imidazole + H2O → 4-Amino-2-methyl-5-phosphomethylpyrimidine + 2 Formate + 4 H+  (cytosol)
   Genes: WP_026614694.1

43. Phosphomethylpyrimidine kinase (PMPK), EC 2.7.4.7
   4-Amino-2-methyl-5-phosphomethylpyrimidine + ATP → 2-Methyl-4-amino-5-hydroxymethylpyrimidine diphosphate + ADP  (cytosol)
   Genes: WP_046116765.1

44. Thiamine-phosphate diphosphorylase (TMPPP), EC 2.5.1.3
   2-Methyl-4-amino-5-hydroxymethylpyrimidine diphosphate + 4-Methyl-5-(2-phosphoethyl)-thiazole + H+ → Diphosphate + Thiamin monophosphate  (cytosol)
   Genes: WP_026614698.1 or WP_026616264.1 or WP_046116765.1

45. Thiamine-phosphate kinase (TMPK), EC 2.7.4.16
   ATP + Thiamin monophosphate → ADP + Thiamine diphosphate  (cytosol)

46. 4-amino-2-methyl-5-phosphomethylpyrimidine synthetase (AMPMS2)
   5-amino-1-(5-phospho-D-ribosyl)imidazole + H2O + NAD+ → 4-Amino-2-methyl-5-phosphomethylpyrimidine + 2 Formate + 3 H+ + NADH  (cytosol)
   Genes: WP_026614694.1

47. Aspartate 1-decarboxylase (ASP1DC), EC 4.1.1.15
   L-Aspartate + H+ → Beta-Alanine + CO2  (cytosol)
   Genes: WP_026615776.1 or WP_026617108.1 or WP_077068204.1

48. Pantothenate synthase (PANTS), EC 6.3.2.1
   Beta-Alanine + ATP + (R)-Pantoate → AMP + H+ + (R)-Pantothenate + Diphosphate  (cytosol)
   Genes: WP_026617762.1

49. Pantothenate kinase (PNTK), EC 2.7.1.33
   ATP + (R)-Pantothenate → D-4'-Phosphopantothenate + ADP + H+  (cytosol)
   Genes: WP_026615245.1

50. Phosphopantothenate-cysteine ligase (PPNCL2), EC 6.3.2.5
   D-4'-Phosphopantothenate + CTP + L-Cysteine → N-((R)-4-Phosphopantothenoyl)-L-cysteine + CMP + H+ + Diphosphate  (cytosol)
   Genes: WP_026613501.1

51. Phosphopantothenoylcysteine decarboxylase (PPCDC), EC 4.1.1.36
   N-((R)-4-Phosphopantothenoyl)-L-cysteine + H+ → CO2 + Pantetheine 4'-phosphate  (cytosol)
   Genes: WP_026613501.1

52. Pantetheine-phosphate adenylyltransferase (PTPATi), EC 2.7.7.3
   ATP + H+ + Pantetheine 4'-phosphate → Dephospho-CoA + Diphosphate  (cytosol)
   Genes: WP_026614064.1

53. Dephospho-CoA kinase (DPCOAK), EC 2.7.1.24
   ATP + Dephospho-CoA → ADP + CoA + H+  (cytosol)
   Genes: WP_026615287.1

54. L-aspartate oxidase (ASPO3)
   L-Aspartate + Ubiquinone-8 → H+ + Iminoaspartate + Ubiquinol-8  (cytosol)
   Genes: WP_026612676.1

55. Quinolinate synthase (QULNS), EC 2.5.1.72
   Dihydroxyacetone phosphate + Iminoaspartate → 2 H2O + Phosphate + Quinolinate  (cytosol)
   Genes: WP_026612677.1

56. Nicotinate-nucleotide diphosphorylase (carboxylating) (NNDPR), EC 2.4.2.19
   2 H+ + 5-Phospho-alpha-D-ribose 1-diphosphate + Quinolinate → CO2 + Nicotinate D-ribonucleotide + Diphosphate  (cytosol)
   Genes: WP_026612675.1

57. L-aspartate oxidase (ASPO5), EC 1.5.99
   L-Aspartate + Fumarate → H+ + Iminoaspartate + Succinate  (cytosol)
   Genes: WP_026612676.1

58. L-aspartate oxidase (ASPO6), EC 1.4.3.16
   L-Aspartate + O2 → H+ + Hydrogen peroxide + Iminoaspartate  (cytosol)
   Genes: WP_026612676.1

59. Cyclic pyranopterin monophosphate synthase (CPMPS), EC 4.1.99.18
   GTP + H2O → Cyclic pyranopterin monophosphate + Diphosphate  (cytosol)

60. Molybdopterin synthase (MPTS)
   Cyclic pyranopterin monophosphate + Cu2+ + 2 MoaD Protein with thiocarboxylate → 5 H+ + 2 MoaD Protein with carboxylate + Molybdopterin  (cytosol)

61. Molybdopterin synthase sulfurylase (MPTSS)
   ATP + H+ + MoaD Protein with carboxylate → MoaD Protein with bound AMP + Diphosphate  (cytosol)
   Genes: WP_026614418.1 or WP_034885853.1

62. MoaD sulfuration (nadh, assumed) (MOADSUx)
   IscS with bound sulfur + MoaD Protein with bound AMP + NADH → AMP + IscS sulfur acceptor protein + MoaD Protein with thiocarboxylate + NAD+  (cytosol)

63. ISC Cysteine desulfuration (ICYSDS)
   L-Cysteine + IscS sulfur acceptor protein → L-Alanine + IscS with bound sulfur  (cytosol)
   Genes: WP_026614027.1 or WP_026616050.1

64. Molybdopterin adenylyltransferase (MPTAT), EC 2.7.7.75
   ATP + H+ + Molybdopterin → Adenylated molybdopterin + Diphosphate  (cytosol)
   Genes: WP_026612980.1

65. Bis-molybdenum cofactor synthase (BMOCOS)
   Molybdenum cofactor + Adenylated molybdopterin → AMP + Bis-molybdenum cofactor + Cu2+  (cytosol)
   Genes: WP_026614172.1

66. Bis-molybdopterin guanine dinucleotide synthase (single GDP) (BMOGDS1)
   Bis-molybdenum cofactor + GTP + H+ → Bis-molybdopterin mono-guanine dinucleotide + Diphosphate  (cytosol)
   Genes: WP_026613913.1 or WP_026613914.1 or (WP_026613913.1 and WP_026613914.1)

67. Bis-molybdopterin guanine dinucleotide synthase (BMOGDS2)
   Bis-molybdopterin mono-guanine dinucleotide + GTP + H+ → Bis-molybdopterin guanine dinucleotide + Diphosphate  (cytosol)
   Genes: WP_026613913.1 or WP_026613914.1 or (WP_026613913.1 and WP_026613914.1)

68. Molybdenum cofactor synthase (MOCOS)
   2 H+ + Molybdate + Adenylated molybdopterin → AMP + Cu2+ + H2O + Molybdenum cofactor  (cytosol)
   Genes: WP_026614172.1

69. 3,4-Dihydroxy-2-butanone-4-phosphate synthase (DB4PS), EC 4.1.99.12
   D-Ribulose 5-phosphate → 3,4-dihydroxy-2-butanone 4-phosphate + Formate + H+  (cytosol)
   Genes: WP_026612905.1

70. Riboflavin synthase (RBFSa), EC 2.5.1.78
   4-(1-D-Ribitylamino)-5-aminouracil + 3,4-dihydroxy-2-butanone 4-phosphate → 6,7-Dimethyl-8-(1-D-ribityl)lumazine + 2 H2O + Phosphate  (cytosol)
   Genes: WP_026612565.1

71. Riboflavin synthase (RBFSb), EC 2.5.1.9
   2 6,7-Dimethyl-8-(1-D-ribityl)lumazine → 4-(1-D-Ribitylamino)-5-aminouracil + Riboflavin  (cytosol)
   Genes: WP_026612569.1 or WP_026617824.1

72. Riboflavin kinase (RBFK), EC 2.7.1.26
   ATP + Riboflavin → ADP + FMN + H+  (cytosol)
   Genes: WP_026613021.1

73. FMN adenylyltransferase (FMNAT), EC 2.7.7.2
   ATP + FMN + H+ → FAD + Diphosphate  (cytosol)
   Genes: WP_026613021.1

74. FMN reductase (FMNRx), EC 1.5.1.42
   FMN + H+ + NADH → Reduced FMN + NAD+  (cytosol)
   Genes: WP_026613396.1 or WP_026613953.1 or WP_026614049.1

75. FMN reductase (FMNRx2), EC 1.5.1.39
   FMN + H+ + NADPH → Reduced FMN + NADP+  (cytosol)
   Genes: WP_026613396.1 or WP_026613953.1

76. 1-Deoxy-D-xylulose kinase (DXYLK), EC 2.7.1
   ATP + 1-deoxy-D-xylulose → ADP + 1-deoxy-D-xylulose 5-phosphate + H+  (cytosol)
   Genes: WP_026616145.1

77. 1-deoxy-D-xylulose reductoisomerase (DXPRIi), EC 1.1.1.267
   1-deoxy-D-xylulose 5-phosphate + H+ + NADPH → 2-C-methyl-D-erythritol 4-phosphate + NADP+  (cytosol)
   Genes: WP_026615570.1

78. 2-C-methyl-D-erythritol 4-phosphate cytidylyltransferase (MEPCT), EC 2.7.7.60
   2-C-methyl-D-erythritol 4-phosphate + CTP + H+ → 4-(cytidine 5'-diphospho)-2-C-methyl-D-erythritol + Diphosphate  (cytosol)

79. 4-(cytidine 5'-diphospho)-2-C-methyl-D-erythritol kinase (CDPMEK), EC 2.7.1.148
   4-(cytidine 5'-diphospho)-2-C-methyl-D-erythritol + ATP → 2-phospho-4-(cytidine 5'-diphospho)-2-C-methyl-D-erythritol + ADP + H+  (cytosol)
   Genes: WP_026612979.1

80. 2-C-methyl-D-erythritol 2,4-cyclodiphosphate synthase (MECDPS), EC 4.6.1.12
   2-phospho-4-(cytidine 5'-diphospho)-2-C-methyl-D-erythritol → 2-C-methyl-D-erythritol 2,4-cyclodiphosphate + CMP  (cytosol)
   Genes: WP_026614303.1

81. 2C-methyl-D-erythritol 2,4 cyclodiphosphate dehydratase (MECDPDH2)
   2-C-methyl-D-erythritol 2,4-cyclodiphosphate + NADH → 1-hydroxy-2-methyl-2-(E)-butenyl 4-diphosphate + H2O + NAD+  (cytosol)
   Genes: WP_026615358.1

82. 1-hydroxy-2-methyl-2-(E)-butenyl 4-diphosphate reductase (dmpp) (DMPPS), EC 1.17.1.2
   H+ + 1-hydroxy-2-methyl-2-(E)-butenyl 4-diphosphate + NADH → Dimethylallyl diphosphate + H2O + NAD+  (cytosol)
   Genes: WP_026613612.1 or WP_034884882.1

83. Dimethylallyltranstransferase (DMATT), EC 2.5.1.1
   Dimethylallyl diphosphate + Isopentenyl diphosphate → Geranyl diphosphate + Diphosphate  (cytosol)
   Genes: WP_026612977.1 or WP_026615371.1 or WP_026617132.1

84. Geranyltranstransferase (GRTT), EC 2.5.1.10
   Geranyl diphosphate + Isopentenyl diphosphate → Farnesyl diphosphate + Diphosphate  (cytosol)
   Genes: WP_026612977.1 or WP_026615371.1 or WP_026616000.1 or WP_026617132.1

85. Octaprenyl pyrophosphate synthase (OCTDPS), EC 2.5.1.90
   Farnesyl diphosphate + 5 Isopentenyl diphosphate → All-trans-Octaprenyl diphosphate + 5 Diphosphate  (cytosol)
   Genes: WP_026612977.1

86. 1,4-dihydroxy-2-naphthoate octaprenyltransferase (DHNAOT)
   1,4-Dihydroxy-2-naphthoate + All-trans-Octaprenyl diphosphate → 2-Demethylmenaquinone 8 + CO2 + H+ + Diphosphate  (cytosol)

87. S-adenosylmethione:2-demethylmenaquinone methyltransferase (AMMQT8_2)
   2-Demethylmenaquinone 8 + S-Adenosyl-L-methionine → S-Adenosyl-L-homocysteine + H+ + Menaquinone 8  (cytosol)
   Genes: WP_026613250.1 or WP_026613495.1

88. L-aspartate oxidase (ASPO4)
   L-Aspartate + Menaquinone 8 → H+ + Iminoaspartate + Menaquinol 8  (cytosol)
   Genes: WP_026612676.1

89. Hydroxybenzoate octaprenyltransferase (HBZOPT), EC 2.5.1.39
   4-Hydroxybenzoate + All-trans-Octaprenyl diphosphate → 3-Octaprenyl-4-hydroxybenzoate + Diphosphate  (cytosol)
   Genes: WP_026612958.1

90. Octaprenyl-hydroxybenzoate decarboxylase (OPHBDC), EC 4.1.1.98
   3-Octaprenyl-4-hydroxybenzoate + H+ → 2-Octaprenylphenol + CO2  (cytosol)

91. 2-Octaprenylphenol hydroxylase (OPHHX)
   2-Octaprenylphenol + 0.5 O2 → 2-Octaprenyl-6-hydroxyphenol  (cytosol)
   Genes: WP_026613496.1

92. Undecaprenyl diphosphate synthase (UDCPDPS), EC 2.5.1, 2.5.1.31, 2.5.1.
   Farnesyl diphosphate + 8 Isopentenyl diphosphate → 8 Diphosphate + Undecaprenyl diphosphate  (cytosol)
   Genes: WP_026614262.1

93. Isopentenyl-diphosphate D-isomerase (IPDDI), EC 5.3.3.2
   Isopentenyl diphosphate ⇌ Dimethylallyl diphosphate  (cytosol)
   Genes: WP_051440629.1

94. 1-hydroxy-2-methyl-2-(E)-butenyl 4-diphosphate reductase (ipdp) (IPDPS), EC 1.17.1.2
   H+ + 1-hydroxy-2-methyl-2-(E)-butenyl 4-diphosphate + NADH → H2O + Isopentenyl diphosphate + NAD+  (cytosol)
   Genes: WP_026613612.1 or WP_034884882.1

95. Thiazole phosphate synthesis (THZPSN)
   ATP + L-Cysteine + 1-deoxy-D-xylulose 5-phosphate + L-Tyrosine → 4-Methyl-5-(2-phosphoethyl)-thiazole + L-Alanine + AMP + CO2 + H+ + H2O + Diphosphate + 4-Hydroxy-benzyl alcohol  (cytosol)
   Genes: WP_026614697.1 or WP_026618023.1

96. Erythrose 4-phosphate dehydrogenase (E4PD), EC 1.2.1.72
   D-Erythrose 4-phosphate + H2O + NAD+ ⇌ 4-Phospho-D-erythronate + 2 H+ + NADH  (cytosol)
   Genes: WP_026616465.1

97. Erythronate 4-phosphate (4per) dehydrogenase (PERD), EC 1.1.1.290
   4-Phospho-D-erythronate + NAD+ ⇌ H+ + NADH + 2-Oxo-3-hydroxy-4-phosphobutanoate  (cytosol)

98. GDP diphosphokinase (GDPDPK), EC 2.7.6.5
   ATP + GDP → AMP + H+ + Guanosine 3',5'-bis(diphosphate)  (cytosol)
   Genes: WP_026612704.1

99. Guanosine-3',5'-bis(diphosphate) 3'-diphosphatase (PPGPPDP), EC 3.1.7.2
   H2O + Guanosine 3',5'-bis(diphosphate) → GDP + Diphosphate  (cytosol)
   Genes: WP_026612704.1

100. Glutathione hydralase (periplasmic) (GTHRDHpp), EC 3.4.19, 3.4.19.13
   Reduced glutathione + H2O → Cys-Gly + L-Glutamate  (periplasm)
   Genes: WP_026616984.1

101. GTP cyclohydrolase I (GTPCI), EC 3.5.4.16
   GTP + H2O → 2-Amino-4-hydroxy-6-(erythro-1,2,3-trihydroxypropyl)dihydropteridine triphosphate + Formate + H+  (cytosol)
   Genes: WP_026613810.1 or WP_026617974.1

102. Dihydroneopterin triphosphate pyrophosphatase (DNTPPA), EC 3.6.1.67
   2-Amino-4-hydroxy-6-(erythro-1,2,3-trihydroxypropyl)dihydropteridine triphosphate + H2O → Dihydroneopterin monophosphate + H+ + Diphosphate  (cytosol)
   Genes: WP_026613693.1 or WP_026615451.1 or WP_026616288.1 or WP_026617475.1 or WP_026617906.1 or WP_034886097.1

103. Dihydroneopterin monophosphate dephosphorylase (DNMPPA), EC 3.6.1.-
   Dihydroneopterin monophosphate + H2O → Dihydroneopterin + Phosphate  (cytosol)
   Genes: WP_026614017.1 or WP_026615451.1 or WP_026617475.1 or WP_026617906.1

104. Dihydroneopterin aldolase reversible (DHNPA2r), EC 4.1.2.25
   Dihydroneopterin ⇌ 6-hydroxymethyl dihydropterin + Glycolaldehyde  (cytosol)
   Genes: WP_026613966.1 or WP_026615525.1

105. 6-hydroxymethyl-dihydropterin pyrophosphokinase (HPPK2), EC 2.7.6.3
   6-hydroxymethyl dihydropterin + ATP → 6-hydroxymethyl-dihydropterin pyrophosphate + AMP + H+  (cytosol)
   Genes: WP_026613967.1

106. GTP cyclohydrolase II (25drapp) (GTPCII2), EC 3.5.4.25
   GTP + 3 H2O → 2,5-Diamino-6-(ribosylamino)-4-(3H)-pyrimidinone 5'-phosphate + Formate + 2 H+ + Diphosphate  (cytosol)
   Genes: WP_026612905.1

107. Diaminohydroxyphosphoribosylaminopryrimidine deaminase (25drapp) (DHPPDA2), EC 3.5.4.26
   2,5-Diamino-6-(ribosylamino)-4-(3H)-pyrimidinone 5'-phosphate + H+ + H2O → 5-Amino-6-(5'-phosphoribosylamino)uracil + Ammonium  (cytosol)
   Genes: WP_026612570.1

108. 5-amino-6-(5-phosphoribosylamino)uracil reductase (APRAUR), EC 1.1.1.193
   5-Amino-6-(5'-phosphoribosylamino)uracil + H+ + NADPH → 5-Amino-6-(5'-phosphoribitylamino)uracil + NADP+  (cytosol)
   Genes: WP_026612570.1

109. Pyrimidine phosphatase (PMDPHT), EC 3.1.3.-
   5-Amino-6-(5'-phosphoribitylamino)uracil + H2O → 4-(1-D-Ribitylamino)-5-aminouracil + Phosphate  (cytosol)

110. GTP diphosphokinase (GTPDPK), EC 2.7.6.5
   ATP + GTP → AMP + Guanosine 3'-diphosphate 5'-triphosphate + H+  (cytosol)
   Genes: WP_026612704.1

111. Guanosine 3'-diphosphate 5'-triphosphate 3'-diphosphatase (GDPTPDP), EC 3.1.7.2
   Guanosine 3'-diphosphate 5'-triphosphate + H2O → GTP + Diphosphate  (cytosol)
   Genes: WP_026612704.1

112. Hydroxymethylpyrimidine kinase (ATP) (HMPK1), EC 2.7.1.49
   4-Amino-5-hydroxymethyl-2-methylpyrimidine + ATP → 4-Amino-2-methyl-5-phosphomethylpyrimidine + ADP + H+  (cytosol)
   Genes: WP_026615314.1 or WP_046116765.1

113. Isochorismate synthase (ICHORS), EC 5.4.4.2
   Chorismate ⇌ Isochorismate  (cytosol)

114. Isochorismatase (ICHORT), EC 3.3.2.1
   H2O + Isochorismate → 2,3-Dihydro-2,3-dihydroxybenzoate + Pyruvate  (cytosol)

115. 2,3-dihydro-2,3-dihydroxybenzoate dehydrogenase (DHBD), EC 1.3.1.28
   2,3-Dihydro-2,3-dihydroxybenzoate + NAD+ ⇌ 2,3-Dihydroxybenzoate + H+ + NADH  (cytosol)
   Genes: WP_026613479.1

116. 2,3-dihydroxybenzoate adenylate synthase (DHBS), EC 2.7.7.58
   2,3-Dihydroxybenzoate + ATP + H+ → (2,3-Dihydroxybenzoyl)adenylate + Diphosphate  (cytosol)

117. Enterochelin synthase (ENTCS_1)
   3 (2,3-Dihydroxybenzoyl)adenylate + 3 L-seryl-AMP → 6 AMP + Enterochelin + 6 H+  (cytosol)

118. 3-methyl-2-oxobutanoate hydroxymethyltransferase (MOHMT), EC 2.1.2.11
   3-Methyl-2-oxobutanoate + H2O + 5,10-Methylenetetrahydrofolate → 2-Dehydropantoate + 5,6,7,8-Tetrahydrofolate  (cytosol)
   Genes: WP_026617761.1

119. 2-dehydropantoate 2-reductase (DPR), EC 1.1.1.169
   2-Dehydropantoate + H+ + NADPH → NADP+ + (R)-Pantoate  (cytosol)

120. NAD diphosphatase (NADDP), EC 3.6.1.9
   H2O + NAD+ → AMP + 2 H+ + NMN  (cytosol)
   Genes: WP_026613641.1 or WP_026617767.1

121. Nicotinamide-nucleotide adenylyltransferase (NMNAT), EC 2.7.7.18
   ATP + H+ + NMN → NAD+ + Diphosphate  (cytosol)
   Genes: WP_081158971.1

122. NAD kinase (NADK), EC 2.7.1.23
   ATP + NAD+ → ADP + H+ + NADP+  (cytosol)
   Genes: WP_026612457.1

123. NAD synthase (nh3) (NADS1), EC 6.3.1.5
   ATP + Deamino-NAD+ + Ammonium → AMP + H+ + NAD+ + Diphosphate  (cytosol)
   Genes: WP_026613935.1 or WP_026614573.1

124. Nmn hydrolysis (NMNR), EC 3.1.3.5
   H2O + NMN → Phosphate + N Ribosylnicotinamide C11H15N2O5  (extracellular space)
   Genes: WP_026616886.1

125. Nicotinamidase (NNAM), EC 3.5.1.19
   H2O + Nicotinamide → Nicotinate + Ammonium  (cytosol)
   Genes: WP_026613276.1 or WP_026617514.1

126. Nicotinic acid mononucleotide pyrophosphorylase (NAMNPP), EC 6.3.4.21
   ATP + H2O + Nicotinate + 5-Phospho-alpha-D-ribose 1-diphosphate → ADP + Nicotinate D-ribonucleotide + Phosphate + Diphosphate  (cytosol)
   Genes: WP_026613275.1

127. Ribosylnicotinamide kinase (RNMK), EC 2.7.1.22
   ATP + N Ribosylnicotinamide C11H15N2O5 → ADP + H+ + NMN  (cytosol)
   Genes: WP_026617865.1

128. (L-seryl)adenylate synthase (SERASr)
   ATP + H+ + L-Serine ⇌ Diphosphate + L-seryl-AMP  (cytosol)

129. O-succinylbenzoate-CoA synthase (SUCBZS), EC 4.2.1.113
   2-Succinyl-6-hydroxy-2,4-cyclohexadiene-1-carboxylate → H2O + O-Succinylbenzoate  (cytosol)
   Genes: WP_026615719.1

130. O-succinylbenzoate-CoA ligase (SUCBZL), EC 6.2.1.26
   ATP + CoA + O-Succinylbenzoate → AMP + Diphosphate + O-Succinylbenzoyl-CoA  (cytosol)
   Genes: WP_026617266.1

131. 1,4-dihydroxy-2-napthoyl-CoA synthase (DHNCOAS)
   H+ + O-Succinylbenzoyl-CoA → 1,4-dihydroxy-2-napthoyl-CoA + H2O  (cytosol)

132. 1,4-dihydroxy-2-napthoyl-CoA thioesterase (DHNCOAT)
   1,4-dihydroxy-2-napthoyl-CoA + H2O → CoA + 1,4-Dihydroxy-2-naphthoate + H+  (cytosol)
   Genes: WP_026616445.1